MapMan bin: Photosynthesis > photophosphorylation > photosystem II > PS-II complex > oxygen-evolving center (OEC) extrinsic components > component OEC33/PsbO
Species: Selaginella moellendorffii
Database: MapMan bin assignment (PLAZA 5.0)
Identifier: 1.1.1.2.2.1
Parent bin: Photosynthesis > photophosphorylation > photosystem II > PS-II complex > oxygen-evolving center (OEC) extrinsic components

Genes assigned to this bin (3):
- SMO028G0001
- SMO028G0004
- SMO276G0015
